L-proline biosynthesis in Vreelandella subglaciescola

Class: Amino-acid biosynthesis. Proteins placed by automatic annotation (unreviewed entries).

Sub-pathway: L-glutamate 5-semialdehyde from L-glutamate
Step 1 of 2: glutamate 5-kinase (EC 2.7.2.11). Genes: proB (SAMN05878437_1554, A0A1M7GJU6)
  L-glutamate + ATP = L-glutamyl 5-phosphate + ADP [RHEA:14877]
Step 2 of 2: glutamate-5-semialdehyde dehydrogenase (EC 1.2.1.41). Genes: proA (SAMN05878437_0051, A0A1M7E8Q2)
  L-glutamate 5-semialdehyde + phosphate + NADP(+) = L-glutamyl 5-phosphate + NADPH + H(+) [RHEA:19541]

Sub-pathway: L-proline from L-glutamate 5-semialdehyde
Step 1 of 1: pyrroline-5-carboxylate reductase (EC 1.5.1.2). Genes: proC (SAMN05878437_1469, A0A1M7GDW5)
  L-proline + NAD(+) = (S)-1-pyrroline-5-carboxylate + NADH + 2 H(+) [RHEA:14105]
  L-proline + NADP(+) = (S)-1-pyrroline-5-carboxylate + NADPH + 2 H(+) [RHEA:14109]
